# RNA processing > organelle machinery > RNA homeostasis > plastidial mRNA stabilisation > stability factor (SVR7)

Organism: Cucumis sativus
Source: MapMan bin assignment (MapMan store resource 536)

Genes assigned to this bin (1):
- csav3_1g015490

Identifier: 16.6.3.3.9
Parent bin: RNA processing > organelle machinery > RNA homeostasis > plastidial mRNA stabilisation
